Organism: Medicago truncatula
Source: MapMan bin assignment (PLAZA 5.0)

Genes assigned to this bin (4):
Medtr3g049180, Medtr3g049320, Medtr3g095330, Medtr8g099500

MapMan bin: Cell cycle organisation > germline development > gamete fusion > gamete interaction factor (EC1)
Identifier: 13.7.2.4
Parent bin: Cell cycle organisation > germline development > gamete fusion
